Carbohydrate metabolism > starch metabolism > biosynthesis > ISA1-ISA2 isoamylase-type starch debranching complex > component ISA2
Chenopodium quinoa, MapMan bin assignment (MapMan store resource 546)

Identifier: 3.2.2.6.2
Parent bin: Carbohydrate metabolism > starch metabolism > biosynthesis > ISA1-ISA2 isoamylase-type starch debranching complex

Genes assigned to this bin (2):
- aur62002608-ra
- aur62030031-ra
